# RNA processing > messenger ribonucleoparticle (mRNP) export > TREX/THO mRNP trafficking complex > helicase (UAP56)

Organism: Oropetium thomaeum
Source: MapMan bin assignment (PLAZA 5.0)

Genes assigned to this bin (1):
- Ot_Chr5_g04075

Identifier: 16.10.1.3
Parent bin: RNA processing > messenger ribonucleoparticle (mRNP) export > TREX/THO mRNP trafficking complex
